MapMan bin: Solute transport > channels > MIP family
Species: Eragrostis curvula
Database: MapMan bin assignment (PLAZA 5.0)
Identifier: 24.3.1
Parent bin: Solute transport > channels
Child terms with annotated genes: Solute transport > channels > MIP family > Nodulin-26-like intrinsic protein (NIP) (23); Solute transport > channels > MIP family > plasma membrane intrinsic protein (PIP) (24); Solute transport > channels > MIP family > tonoplast intrinsic protein (TIP) (17); Solute transport > channels > MIP family > small basic intrinsic protein (SIP) (6)

Solute transport > channels > MIP family > Nodulin-26-like intrinsic protein (NIP) (23):
EJB05_09107, EJB05_33047, EJB05_23744, EJB05_09110, EJB05_09124, EJB05_45566, EJB05_33022, EJB05_52351, EJB05_20015, EJB05_32487, EJB05_29191, EJB05_54777, EJB05_33049, EJB05_55596, EJB05_33013, EJB05_31909, EJB05_09109, EJB05_52343, EJB05_54785, EJB05_12531, EJB05_41204, EJB05_45568, EJB05_24975

Solute transport > channels > MIP family > plasma membrane intrinsic protein (PIP) (24):
EJB05_20701, EJB05_50933, EJB05_12957, EJB05_50923, EJB05_12956, EJB05_00230, EJB05_00219, EJB05_45658, EJB05_50930, EJB05_20337, EJB05_29553, EJB05_55343, EJB05_21960, EJB05_57041, EJB05_00217, EJB05_20350, EJB05_38410, EJB05_19146, EJB05_43722, EJB05_00228, EJB05_55340, EJB05_38688, EJB05_57784, EJB05_03700

Solute transport > channels > MIP family > tonoplast intrinsic protein (TIP) (17):
EJB05_50428, EJB05_38629, EJB05_08022, EJB05_50429, EJB05_20484, EJB05_56021, EJB05_32898, EJB05_57199, EJB05_51298, EJB05_38463, EJB05_32727, EJB05_42437, EJB05_23936, EJB05_32728, EJB05_20500, EJB05_32729, EJB05_08285

Solute transport > channels > MIP family > small basic intrinsic protein (SIP) (6):
EJB05_30098 EJB05_28446 EJB05_58067 EJB05_06855 EJB05_30038 EJB05_30132
